Ligand: CD44
Organism: Bos taurus
Protein name: CD44 antigen

Receptors in cell-cell communication lists:
1. SELE (E-selectin): listed by ConnectomeDB2025; inferred from the human pair; PMID 11402070, 29777742